A KEGG organism pathway
Organism: Acinonyx jubatus (cheetah) (Eukaryotes > Animals > Mammals > Carnivora)
Projected from a reference pathway through KEGG orthologs, so not all of it need apply to this organism.

[Interactions and regulation (reference wiring, genes placed by orthology)]
- NECTIN1 group (NECTIN1, NECTIN2, NECTIN3, NECTIN4) binds NECTIN1 group.
- NECTIN1 group activates PARD3.
- NECTIN1 group acts indirectly on SRC.
- SRC activates FARP2 by phosphorylation.
- SRC acts indirectly on RAC1/RAC2/RAC3.
- FARP2 activates CDC42/106972835 [CDC42].
- CDC42/106972835 [CDC42] activates WASL/113595763 [WASL], WAS and IQGAP1.
- CDC42/106972835 [CDC42] acts indirectly on RAC1/RAC2/RAC3.
- WASL/113595763 [WASL] activates ACTB/ACTG1.
- ACTB/ACTG1 binds ACTN1/ACTN4, VCL, TJP1 and CTNNA3/CTNNA1/CTNNA2.
- ACTN1/ACTN4 binds LMO7 and SSX2IP.
- LMO7 binds AFDN.
- AFDN binds NECTIN1 group.
- AFDN activates ACTB/ACTG1.
- SSX2IP binds AFDN.
- CTNNA3/CTNNA1/CTNNA2 binds ACTN1/ACTN4, VCL and CTNNB1.
- VCL binds SORBS1.
- SORBS1 binds AFDN.
- WAS activates ACTB/ACTG1.
- IQGAP1 activates ACTB/ACTG1.
- RAC1/RAC2/RAC3 activates IQGAP1 and the complex of WASF2/WASF1/WASF3 + BAIAP2.
- The complex of WASF2/WASF1/WASF3 + BAIAP2 activates ACTB/ACTG1.
- CTNND1 activates RAC1 group (RAC1, CDC42, RAC2, RAC3, 106972835 [CDC42]).
- RAC1 group inhibits IQGAP1.
- ACP1 activates CTNNB1 by dephosphorylation.
- PTPRM activates CTNNB1 and CTNND1 by dephosphorylation.
- CDH1 binds CDH1 and CTNNB1.
- CSNK2A2/CSNK2A1/CSNK2B activates CTNNB1 by phosphorylation.
- RHOA activates ACTB/ACTG1.
- PTPRB activates CTNNB1 by dephosphorylation.
- PTPRF activates CTNNB1 by dephosphorylation.
- PTPN1 activates CTNNB1 by dephosphorylation.
- PTPN6 activates CTNND1 by dephosphorylation.
- PTPRJ activates CTNND1 by dephosphorylation.
- CTNND1 inhibits RHOA.
- TCF7 group (TCF7, TCF7L1, TCF7L2, LEF1) binds CTNNB1.
- IGF1R inhibits CTNNB1 by phosphorylation.
- CTNNB1 activates CTNNB1.
- CDH1 dissociates from CDH1 and CTNNB1.
- IQGAP1 inhibits CTNNB1.
- SRC inhibits CTNNB1 by phosphorylation.
- YES1 inhibits CTNND1 by phosphorylation.
- YES1 activates FYN and FER by phosphorylation.
- FER inhibits CTNNB1 and CTNND1 by phosphorylation.
- FYN inhibits CTNNB1 and CTNND1 by phosphorylation.
- CTNNA3/CTNNA1/CTNNA2 dissociates from CTNNB1 and ACTB/ACTG1.
- CTNNA3/CTNNA1/CTNNA2 binds TJP1 and AFDN.
- ACTB/ACTG1 binds AFDN.
- CDH5 binds CDH5.
- CDH5 binds CTNNB1.
- CTNNB1 binds CCM2.
- CCM2 binds PDCD10 and SMURF2/SMURF1.
- SMURF2/SMURF1 inhibits RHOA by ubiquitination.
- RHOA activates ROCK1/ROCK2.
- ROCK1/ROCK2 activates MYL2 group (MYL2, MYL5, MYL7, MYL9, MYL10, MYL11, 106971575 [MYL12], 106971576 [MYL12]) by phosphorylation.
- MET inhibits CTNND1 and CTNNB1 by phosphorylation.
- EGFR/ERBB2 inhibits CTNND1 and CTNNB1 by phosphorylation.
- EGFR/ERBB2 acts indirectly on MAPK3/MAPK1.
- MAPK3/MAPK1 acts indirectly on SNAI2.
- FGFR1 acts indirectly on SNAI1.
- TGFBR2/TGFBR1 acts indirectly on SNAI1 and the complex of SMAD4 + SMAD3.
- HEG1 binds KRIT1.
- KRIT1 binds CCM2 and RAP1A/RAP1B.
- RAP1A/RAP1B binds the complex of RASIP1 + RADIL.
- ARHGAP29 binds RASIP1.
- ARHGAP29 inhibits RHOA.
- RASIP1 binds the complex of RASIP1 + RADIL.
- MAP3K7 activates NLK by phosphorylation.

[Genes]
- PTPN6 (106965341): tyrosine-protein phosphatase non-receptor type 6 isoform X1 [K05697; EC 3.1.3.48]
- PTPRM (106965536): receptor-type tyrosine-protein phosphatase mu isoform X6 [K05693; EC 3.1.3.48]
- LMO7 (106965745): LIM domain only protein 7 isoform X1 [K06084]
- YES1 (106965763): tyrosine-protein kinase Yes [K05705; EC 2.7.10.2]
- IQGAP1 (106965891): ras GTPase-activating-like protein IQGAP1 [K16848]
- RAP1B (106966345): ras-related protein Rap-1b [K07836]
- CTNNB1 (106966666): catenin beta 1 [K02105]
- CTNNA3 (106967186): catenin alpha [K05691]
- PARD3 (106967346): partitioning defective protein 3 [K04237]
- PTPRB (106967376): receptor-type tyrosine-protein phosphatase beta isoform X1 [K05694; EC 3.1.3.48]
- MYL2 (106967527): myosin regulatory light chain 2 [K10351]
- CTNNA1 (106967933): catenin alpha [K05691]
- ARHGAP29 (106968079): rho GTPase-activating protein 29 isoform X1 [K20644]
- MYL7 (106968238): myosin regulatory light chain 7 [K12754]
- WASF1 (106968896): WAS protein family, member 1 [K05753]
- FYN (106968910): tyrosine-protein kinase Fyn isoform X1 [K05703; EC 2.7.10.2]
- MYL11 (106968964): myosin regulatory light chain 11 [K12758]
- MAPK3 (106969232): mitogen-activated protein kinase 3 isoform X2 [K04371; EC 2.7.11.24]
- RAP1A (106969628): Ras-related protein Rap-1A [K04353]
- KRIT1 (106969980): Krev interaction trapped protein 1 [K17705]
- ROCK1 (106970030): rho-associated protein kinase 1 isoform X1 [K04514; EC 2.7.11.39]
- PTPRF (106970216): receptor-type tyrosine-protein phosphatase F isoform X3 [K05695; EC 3.1.3.48]
- WASL (106970607): actin nucleation-promoting factor WASL [K23612]
- MET (106970667): hepatocyte growth factor receptor isoform X2 [K05099; EC 2.7.10.1]
- ACP1 (106970845): low molecular weight phosphotyrosine protein phosphatase isoform X3 [K14394; EC 3.1.3.2, 3.1.3.48]
- WAS (106970863): actin nucleation-promoting factor WAS [K05747]
- VCL (106970987): vinculin isoform X4 [K05700]
- ACTN1 (106971540): alpha-actinin-1 isoform X1 [K05699]
- 106971575: myosin regulatory light polypeptide 9 isoform X1 [K12757]
- 106971576: myosin regulatory light chain 12B [K12757]
- TGFBR1 (106972043): TGF-beta receptor type-1 isoform X3 [K04674; EC 2.7.11.30]
- CDH5 (106972223): cadherin-5 isoform X2 [K06533]
- NECTIN3 (106972224): nectin-3 [K06592]
- CDH1 (106972406): cadherin-1 [K05689]
- 106972835: cell division control protein 42 homolog [K04393]
- SSX2IP (106973343): synovial sarcoma, X breakpoint 2 interacting protein [K06085]
- NECTIN2 (106973662): nectin-2 isoform X1 [K06531]
- TCF7L2 (106974119): transcription factor 7-like 2 [K04491]
- SRC (106974507): proto-oncogene tyrosine-protein kinase Src isoform X1 [K05704; EC 2.7.10.2]
- SMAD4 (106974966): mothers against decapentaplegic homolog 4 [K04501]
- IGF1R (106975144): insulin-like growth factor 1 receptor isoform X1 [K05087; EC 2.7.10.1]
- SMURF2 (106975301): E3 ubiquitin-protein ligase SMURF2 isoform X1 [K04678; EC 2.3.2.26]
- FER (106975669): tyrosine-protein kinase Fer isoform X1 [K08889; EC 2.7.10.2]
- PTPRJ (106976563): receptor-type tyrosine-protein phosphatase eta [K05698; EC 3.1.3.48]
- EGFR (106976977): epidermal growth factor receptor isoform X1 [K04361; EC 2.7.10.1]
- CSNK2A2 (106977015): casein kinase II subunit alpha' isoform X1 [K03097; EC 2.7.11.1]
- ROCK2 (106977263): rho-associated protein kinase 2 isoform X1 [K17388; EC 2.7.11.39]
- WASF2 (106977544): WAS protein family, member 2 [K05748]
- CDC42 (106977652): cell division control protein 42 homolog isoform X1 [K04393]
- TCF7L1 (106978197): transcription factor 7-like 1 [K04490]
- CTNNA2 (106978213): catenin alpha [K05691]
- FGFR1 (106978376): fibroblast growth factor receptor 1 isoform X1 [K04362; EC 2.7.10.1]
- NECTIN4 (106978547): nectin-4 isoform X1 [K06593]
- AFDN (106978645): afadin [K05702]
- CREBBP (106978741): CREB-binding protein isoform X1 [K04498; EC 2.3.1.48]
- INSR (106979040): insulin receptor isoform X1 [K04527; EC 2.7.10.1]
- RHOA (106979239): transforming protein RhoA [K04513]
- MYL9 (106979297): myosin regulatory light polypeptide 9 [K12755]
- CTNND1 (106979555): catenin (cadherin-associated protein), delta 1 [K05690]
- EP300 (106979918): histone acetyltransferase p300 [K04498; EC 2.3.1.48]
- ACTN4 (106980245): alpha-actinin-4 isoform X5 [K05699]
- SMAD3 (106980367): mothers against decapentaplegic homolog 3 [K23605]
- PTPN1 (106980390): tyrosine-protein phosphatase non-receptor type 1 isoform X1 [K05696; EC 3.1.3.48]
- ERBB2 (106980462): receptor tyrosine-protein kinase erbB-2 isoform X1 [K05083; EC 2.7.10.1]
- MYL10 (106980727): myosin regulatory light chain 10 [K12756]
- RAC2 (106981077): Ras-related C3 botulinum toxin substrate 2 [K07860]
- SMURF1 (106981210): E3 ubiquitin-protein ligase SMURF1 isoform X3 [K04678; EC 2.3.2.26]
- MYL5 (106981837): myosin regulatory light chain 5 [K12753]
- SNAI2 (106982119): snail 2 [K05706]
- RAC1 (106982604): ras-related C3 botulinum toxin substrate 1 isoform X2 [K04392]
- MAP3K7 (106983077): mitogen-activated protein kinase kinase kinase 7 isoform X1 [K04427; EC 2.7.11.25]
- NLK (106983267): serine/threonine-protein kinase NLK [K04468; EC 2.7.11.24]
- LEF1 (106983664): lymphoid enhancer-binding factor 1 [K04492]
- TJP1 (106983747): tight junction protein 1 [K05701]
- NECTIN1 (106983890): nectin-1 [K06081]
- CSNK2B (106983967): casein kinase II subunit beta [K03115]
- HEG1 (106984080): protein HEG [K24472]
- RADIL (106984513): Ras-associating and dilute domain-containing protein [K26418]
- ACTB (106984514): actin, cytoplasmic 1 [K05692]
- TGFBR2 (106984570): TGF-beta receptor type-2 isoform X1 [K04388; EC 2.7.11.30]
- FARP2 (106984593): FERM, RhoGEF and pleckstrin domain protein 2 [K06082]
- SORBS1 (106984799): sorbin and SH3 domain containing protein 1 [K06086]
- TCF7 (106984911): transcription factor 7 [K02620]
- WASF3 (106985548): WAS protein family, member 3 [K06083]
- CSNK2A1 (106986007): casein kinase II subunit alpha isoform X1 [K03097; EC 2.7.11.1]
- RAC3 (106986311): Ras-related C3 botulinum toxin substrate 3 [K07861]
- ACTG1 (106987399): actin, cytoplasmic 2 [K05692]
- RASIP1 (106988657): Ras-interacting protein 1 [K26417]
- MAPK1 (106990008): mitogen-activated protein kinase 1 [K04371; EC 2.7.11.24]
- PDCD10 (106990034): programmed cell death protein 10 [K18269]
- SNAI1 (113595720): snail 1 [K05707]
- 113595763: neural Wiskott-Aldrich syndrome protein [K23612]
- BAIAP2 (113596994): brain-specific angiogenesis inhibitor 1-associated protein 2 isoform X1 [K05627]
- CCM2 (113597931): cerebral cavernous malformations 2 [K26416]

Name of this pathway: Adherens junction - Acinonyx jubatus (cheetah)
KEGG pathway aju04520
Class: Cellular Processes > Cellular community - eukaryotes

Cell-cell adherens junctions (AJs), the most common type of intercellular adhesions, are important for maintaining tissue architecture and cell polarity and can limit cell movement and proliferation. At AJs, E-cadherin serves as an essential cell adhesion molecules (CAMs). The cytoplasmic tail binds beta-catenin, which in turn binds alpha-catenin. Alpha-catenin is associated with F-actin bundles directly and indirectly. The integrity of the cadherin-catenin complex is negatively regulated by phosphorylation of beta-catenin by receptor tyrosine kinases (RTKs) and cytoplasmic tyrosine kinases (Fer, Fyn, Yes, and Src), which leads to dissociation of the cadherin-catenin complex. Integrity of this complex is positively regulated by beta -catenin phosphorylation by casein kinase II, and dephosphorylation by protein tyrosine phosphatases. Changes in the phosphorylation state of beta-catenin affect cell-cell adhesion, cell migration and the level of signaling beta-catenin. Wnt signaling acts as a positive regulator of beta-catenin by inhibiting beta-catenin degradation, which stabilizes beta-catenin, and causes its accumulation. Cadherin may acts as a negative regulator of signaling beta-catenin as it binds beta-catenin at the cell surface and thereby sequesters it from the nucleus. Nectins also function as CAMs at AJs, but are more highly concentrated at AJs than E-cadherin. Nectins transduce signals through Cdc42 and Rac, which reorganize the actin cytoskeleton, regulate the formation of AJs, and strengthen cell-cell adhesion.

[Related pathways]
- MAPK signaling pathway; Cytokine-cytokine receptor interaction; Wnt signaling pathway; TGF-beta signaling pathway; Tight junction; Regulation of actin cytoskeleton
